# Sphingolipid metabolism - Faecalibacterium prausnitzii SL3/3
KEGG pathway fpa00600
Organism: Faecalibacterium prausnitzii SL3/3 (Prokaryotes > Bacteria > Clostridia > Faecalibacterium)
Projected from a reference pathway through KEGG orthologs, so not all of it need apply to this organism.
Class: Metabolism > Lipid metabolism

## Reactions
  3-Dehydrosphinganine => Sphinganine. Sphinganine + NADP+ <=> 3-Dehydrosphinganine + NADPH + H+ (R02978, EC 1.1.1.102). Catalysed by 3-dehydrosphinganine reductase: FPR_07650.
  Digalactosylceramide => Galactosylceramide. Digalactosylceramide + H2O <=> Galactosylceramide + D-Galactose (R04019, EC 3.2.1.22). Catalysed by alpha-galactosidase: FPR_17200.
  Lactosylceramide => Glucosylceramide. Lactosylceramide + H2O <=> Glucosylceramide + D-Galactose (R03355, EC 3.2.1.23). Catalysed by beta-galactosidase: FPR_08530, FPR_14660, FPR_23930, FPR_25460, FPR_27540.
  alpha-D-Galactosyl-(1->4)-beta-D-galactosyl-(1->4)-beta-D-glucosyl-(1<->1)-ceramide => Lactosylceramide. alpha-D-Galactosyl-(1->4)-beta-D-galactosyl-(1->4)-beta-D-glucosyl-(1<->1)-ceramide + H2O <=> D-Galactose + Lactosylceramide (R03618, EC 3.2.1.22). Catalysed by alpha-galactosidase: FPR_17200.
